Alpha-ribazole biosynthesis in Pseudomonas azotoformans

Class: Nucleoside biosynthesis. Proteins placed by automatic annotation (unreviewed entries).

Sub-pathway: alpha-ribazole from 5,6-dimethylbenzimidazole
Step 1 of 2: nicotinate-nucleotide--dimethylbenzimidazole phosphoribosyltransferase (EC 2.4.2.21). Genes: cobT (BLL37_03680, A0A1V2JUJ2)
  5,6-dimethylbenzimidazole + nicotinate beta-D-ribonucleotide = alpha-ribazole 5'-phosphate + nicotinate + H(+) [RHEA:11196]
